Organism: Barrientosiimonas endolithica NBRC 110608, genome GCF_030296655.1 (Actinomycetota); 6 of 11 orthologous groups of one pathway present.

- ThiC, 4-amino-2-methyl-5-hydroxymethylpyrimidine (HMP) synthase ThiC (COG0422; EC 4.1.99.17): QUE40_RS07465 (WP_142005105.1, 594 aa)
  5-amino-1-(5-phospho-beta-D-ribosyl)imidazole + S-adenosyl-L-methionine = 4-amino-2-methyl-5-(phosphooxymethyl)pyrimidine + CO + 5'-deoxyadenosine + formate + L-methionine + 3 H(+)
- ThiD, Hydroxymethylpyrimidine/phosphomethylpyrimidine kinase (COG0351; EC 2.7.1.49;EC 2.7.4.7): QUE40_RS11890 (WP_289231090.1, 281 aa)
  4-amino-5-hydroxymethyl-2-methylpyrimidine + ATP = 4-amino-2-methyl-5-(phosphooxymethyl)pyrimidine + ADP + H(+); 4-amino-2-methyl-5-(phosphooxymethyl)pyrimidine + ATP = 4-amino-2-methyl-5-(diphosphooxymethyl)pyrimidine + ADP
- ThiS, Sulfur carrier protein ThiS (COG2104): QUE40_RS18310 (WP_289231889.1, 79 aa)
- ThiE, Thiamine monophosphate synthase (COG0352; EC 2.5.1.3): QUE40_RS11895 (WP_289231091.1, 177 aa), QUE40_RS18300 (WP_289231888.1, 214 aa)
  (1) 2-[(2R,5Z)-2-carboxy-4-methylthiazol-5(2H)-ylidene]ethyl phosphate + 4-amino-2-methyl-5-(diphosphooxymethyl)pyrimidine + 2 H(+) = thiamine phosphate + CO2 + diphosphate. (2) 2-(2-carboxy-4-methylthiazol-5-yl)ethyl phosphate + 4-amino-2-methyl-5-(diphosphooxymethyl)pyrimidine + 2 H(+) = thiamine phosphate + CO2 + diphosphate. (3) 4-methyl-5-(2-phosphooxyethyl)-thiazole + 4-amino-2-methyl-5-(diphosphooxymethyl)pyrimidine + H(+) = thiamine phosphate + diphosphate
- ThiG, Thiazole synthase ThiGH, ThiG subunit (COG2022; EC 2.8.1.10): QUE40_RS18315 (WP_268885462.1, 259 aa)
  [ThiS sulfur-carrier protein]-C-terminal-Gly-aminoethanethioate + 2-iminoacetate + 1-deoxy-D-xylulose 5-phosphate = [ThiS sulfur-carrier protein]-C-terminal Gly-Gly + 2-[(2R,5Z)-2-carboxy-4-methylthiazol-5(2H)-ylidene]ethyl phosphate + 2 H2O + H(+)
- ThiH, 2-iminoacetate synthase ThiH (COG1060; EC 4.1.99.19): QUE40_RS05685 (WP_289232556.1, 843 aa)
  L-tyrosine + S-adenosyl-L-methionine + NADPH = 2-iminoacetate + 4-methylphenol + 5'-deoxyadenosine + L-methionine + NADP(+)
Not found in this genome: ThiI (COG0301), ThiL (COG0611), ThiM (COG2145), ThiN (COG1564), ThiR (COG1992)

Pathway or system: Thiamine biosynthesis.
